CDP-diacylglycerol biosynthesis in Romboutsia maritimum

Class: Phospholipid metabolism. Proteins placed by automatic annotation (unreviewed entries).

Sub-pathway: CDP-diacylglycerol from sn-glycerol 3-phosphate
Step 3 of 3: phosphatidate cytidylyltransferase (EC 2.7.7.41). Genes: CHF27_005985 (A0A255IJA7)
  a 1,2-diacyl-sn-glycero-3-phosphate + CTP + H(+) = a CDP-1,2-diacyl-sn-glycerol + diphosphate [RHEA:16229]
